GnRH secretion - Canis lupus familiaris (dog)
KEGG pathway cfa04929
Organism: Canis lupus familiaris (dog) (Eukaryotes > Animals > Mammals > Carnivora)
Projected from a reference pathway through KEGG orthologs, so not all of it need apply to this organism.
Class: Organismal Systems > Endocrine system

Hypothalamic gonadotropin-releasing hormone (GnRH) neurons are key regulators of reproduction. They release GnRH into the portal circulation. In turn, GnRH stimulates the pituitary gland to secrete follicle-stimulating hormone and luteinizing hormone (LH) to regulate gonadal functions. Gonadal steroids provide feedback to regulate GnRH release. GnRH neurons express the kisspeptin receptor, GPR 54, and kisspeptins potently stimulate the release of GnRH by depolarising and inducing sustained action potential firing in GnRH neurons. It is also demonstrated that Kisspeptin-GPR54 system positively regulates the GnRH expression  with a time course consistent with activation of Akt and MAP kinase signaling pathways.

Interactions and regulation (reference wiring, genes placed by orthology):
* Key: -> activation, -| inhibition, => induced expression, =| repressed expression, --- binding, -+- dissociation, ..> indirect effect, -/- lost interaction, ... state change.
* CACNA1G/CACNA1H/CACNA1I is linked to TRPC1/TRPC4/TRPC5 (relation type not given)
* GABBR2/GABBR1 is linked to KCNJ11 group (KCNJ11, KCNJ3, KCNJ6, KCNJ9, KCNJ5) (relation type not given)
* Estradiol-17beta is linked to KISS1 (relation type not given)
* KISS1 is linked to KISS1R (relation type not given)
* KISS1R is linked to GNAQ/GNA11, PIK3R1 group (PIK3R1, PIK3R2, PIK3R5, PIK3CB, PIK3CG, PIK3CA, PIK3CD, 100856339 [PIK3R1_2_3]) and ARRB1/ARRB2 (relation type not given)
* GNAQ/GNA11 is linked to PLCB2 group (PLCB2, PLCB3, PLCB4, PLCB1) (relation type not given)
* PLCB2 group is linked to Diacylglycerol and D-myo-Inositol 1,4,5-trisphosphate (relation type not given)
* Diacylglycerol is linked to PRKCG/PRKCB/PRKCA, TRPC1/TRPC4/TRPC5 and KCNJ11 group (relation type not given)
* PRKCG/PRKCB/PRKCA is linked to HRAS/KRAS/NRAS and KCNN1 group (KCNN1, KCNN2, KCNN3, KCNN4) (relation type not given)
* HRAS/KRAS/NRAS is linked to RAF1 (relation type not given)
* RAF1 is linked to MAP2K1/MAP2K2 (relation type not given)
* MAP2K1/MAP2K2 is linked to MAPK3/MAPK1 (relation type not given)
* MAPK3/MAPK1 is linked to GNRH2P/GNRH1 (relation type not given)
* D-myo-Inositol 1,4,5-trisphosphate is linked to ITPR1/ITPR2/ITPR3 (relation type not given)
* ITPR1/ITPR2/ITPR3 is linked to Calcium cation (relation type not given)
* Calcium cation is linked to PRKCG/PRKCB/PRKCA (relation type not given)
* ARRB1/ARRB2 is linked to MAPK3/MAPK1 (relation type not given)
* PIK3R1 group is linked to AKT3/AKT2/AKT1 (relation type not given)
* AKT3/AKT2/AKT1 is linked to GNRH2P/GNRH1 (relation type not given)
* Testosterone is linked to KISS1 (relation type not given)
* Estradiol-17beta is linked to ESR2 and GPER1 (relation type not given)
* ESR2 is linked to CACNA1G, CACNA1H and CACNA1I (relation type not given)

Genes:
* PIK3CB (477085): phosphatidylinositol 4,5-bisphosphate 3-kinase catalytic subunit beta isoform [K00922; EC 2.7.1.153]
* PIK3CG (483266): phosphatidylinositol 4,5-bisphosphate 3-kinase catalytic subunit gamma isoform isoform X2 [K00922; EC 2.7.1.153]
* PIK3CA (488084): phosphatidylinositol 4,5-bisphosphate 3-kinase catalytic subunit alpha isoform [K00922; EC 2.7.1.153]
* PIK3CD (489644): phosphatidylinositol 4,5-bisphosphate 3-kinase catalytic subunit delta isoform isoform X3 [K00922; EC 2.7.1.153]
* 100856339: phosphatidylinositol 3-kinase regulatory subunit gamma isoform X1 [K02649]
* PIK3R1 (487235): phosphatidylinositol 3-kinase regulatory subunit alpha isoform X1 [K02649]
* PIK3R2 (609956): phosphatidylinositol 3-kinase regulatory subunit beta [K02649]
* PIK3R5 (612805): phosphoinositide 3-kinase regulatory subunit 5 isoform X1 [K02649]
* PRKCG (484316): protein kinase C, gamma [K02677; EC 2.7.11.13]
* PRKCB (489968): protein kinase C beta type isoform X1 [K02677, K19662; EC 2.7.11.13, 2.7.11.13]
* PRKCA (490904): protein kinase C alpha type isoform X1 [K02677; EC 2.7.11.13]
* HRAS (403735): GTPase HRas isoform 1 [K02833]
* GPER1 (480808): G-protein coupled estrogen receptor 1 [K04246]
* RAF1 (484648): RAF proto-oncogene serine/threonine-protein kinase isoform X1 [K04366; EC 2.7.11.1]
* MAP2K1 (478347): dual specificity mitogen-activated protein kinase kinase 1 [K04368; EC 2.7.12.2]
* MAP2K2 (611939): dual specificity mitogen-activated protein kinase kinase 2 [K04369; EC 2.7.12.2]
* MAPK3 (100855877): mitogen-activated protein kinase 3 [K04371; EC 2.7.11.24]
* MAPK1 (477575): mitogen-activated protein kinase 1 [K04371; EC 2.7.11.24]
* MAPK3 (479790): mitogen-activated protein kinase 3 [K04371; EC 2.7.11.24]
* ARRB1 (485189): beta-arrestin-1 isoform X3 [K04439]
* ARRB2 (607262): beta-arrestin-2 isoform X1 [K04439]
* AKT3 (442964): RAC-gamma serine/threonine-protein kinase isoform X8 [K04456; EC 2.7.11.1]
* AKT2 (449021): RAC-beta serine/threonine-protein kinase [K04456; EC 2.7.11.1]
* AKT1 (490878): RAC-alpha serine/threonine-protein kinase [K04456; EC 2.7.11.1]
* GABBR2 (481627): gamma-aminobutyric acid type B receptor subunit 2 isoform X1 [K04615]
* GABBR1 (488340): LOW QUALITY PROTEIN: gamma-aminobutyric acid type B receptor subunit 1 isoform X4 [K04615]
* GNAQ (403928): guanine nucleotide-binding protein G(q) subunit alpha [K04634]
* GNA11 (403914): guanine nucleotide-binding protein subunit alpha-11 [K04635]
* CACNA1C (403516): voltage-dependent L-type calcium channel subunit alpha-1C isoform X17 [K04850]
* CACNA1D (484724): voltage-dependent L-type calcium channel subunit alpha-1D isoform X15 [K04851]
* CACNA1F (480915): voltage-dependent L-type calcium channel subunit alpha-1F isoform X1 [K04853]
* CACNA1G (491083): voltage-dependent T-type calcium channel subunit alpha-1G isoform X22 [K04854]
* CACNA1H (403533): voltage-dependent T-type calcium channel subunit alpha-1H isoform X1 [K04855]
* CACNA1I (481243): voltage-dependent T-type calcium channel subunit alpha-1I isoform X1 [K04856]
* CACNA1S (490244): voltage-dependent L-type calcium channel subunit alpha-1S isoform X2 [K04857]
* KCNN1 (484829): small conductance calcium-activated potassium channel protein 1 isoform X1 [K04942]
* KCNN2 (474640): small conductance calcium-activated potassium channel protein 2 isoform X1 [K04943]
* KCNN3 (490441): small conductance calcium-activated potassium channel protein 3 isoform X2 [K04944]
* KCNN4 (484464): intermediate conductance calcium-activated potassium channel protein 4 isoform X3 [K04945]
* HCN1 (612434): potassium\/sodium hyperpolarization-activated cyclic nucleotide-gated channel 1 [K04954]
* HCN2 (448791): potassium\/sodium hyperpolarization-activated cyclic nucleotide-gated channel 2 isoform X1 [K04955]
* HCN3 (490426): potassium\/sodium hyperpolarization-activated cyclic nucleotide-gated channel 3 isoform X2 [K04956]
* ITPR1 (476548): inositol 1,4,5-trisphosphate receptor type 1 isoform X1 [K04958]
* ITPR2 (486628): inositol 1,4,5-trisphosphate receptor type 2 isoform X2 [K04959]
* ITPR3 (481746): inositol 1,4,5-trisphosphate receptor type 3 isoform X1 [K04960]
* TRPC1 (485698): short transient receptor potential channel 1 isoform X2 [K04964]
* TRPC4 (486004): short transient receptor potential channel 4 isoform X1 [K04967]
* TRPC5 (492072): short transient receptor potential channel 5 [K04968]
* KCNJ3 (488355): G protein-activated inward rectifier potassium channel 1 isoform X3 [K04997]
* KCNJ5 (489284): G protein-activated inward rectifier potassium channel 4 isoform X5 [K04999]
* KCNJ6 (487756): G protein-activated inward rectifier potassium channel 2 [K05000]
* KCNJ9 (100855823): G protein-activated inward rectifier potassium channel 3 [K05002]
* KCNJ11 (485401): ATP-sensitive inward rectifier potassium channel 11 [K05004]
* GNRH2P (102151131): uncharacterized protein LOC102151131 [K05252]
* GNRH1 (608671): progonadoliberin-1 [K05252]
* PLCB2 (100856190): 1-phosphatidylinositol 4,5-bisphosphate phosphodiesterase beta-2 isoform X1 [K05858; EC 3.1.4.11]
* PLCB3 (476034): 1-phosphatidylinositol 4,5-bisphosphate phosphodiesterase beta-3 isoform X2 [K05858; EC 3.1.4.11]
* PLCB4 (477160): 1-phosphatidylinositol 4,5-bisphosphate phosphodiesterase beta-4 isoform X1 [K05858; EC 3.1.4.11]
* PLCB1 (485773): 1-phosphatidylinositol 4,5-bisphosphate phosphodiesterase beta-1 isoform X1 [K05858; EC 3.1.4.11]
* SPP1 (478471): osteopontin isoform X2 [K06250]
* KRAS (403871): GTPase KRas isoform X1 [K07827]
* NRAS (403872): GTPase NRas [K07828]
* KISS1R (612374): kiSS-1 receptor [K08374]
* CGA (403483): glycoprotein hormones alpha chain precursor [K08522]
* ESR2 (403639): estrogen receptor beta [K08551]
* PRKCG (100855828): protein kinase C gamma type [K19663; EC 2.7.11.13]
* KISS1 (106558365): metastasis-suppressor KiSS-1 isoform X1 [K23140]
